Ergothioneine biosynthesis in Geodermatophilus saharensis

Class: Amino-acid biosynthesis. Proteins placed by automatic annotation (unreviewed entries).

Member: hercynylcysteine S-oxide lyase (EC 4.4.1.36). Genes: egtE (SAMN04488107_4102, A0A239I2W0)
  S-(hercyn-2-yl)-L-cysteine S-oxide + AH2 + H(+) = ergothioneine + pyruvate + A + NH4(+) [RHEA:42688]
